Organism: Marinobacter fuscus. Proteins placed by automatic annotation (unreviewed entries).

Other members. Genes: cobA (C7H09_17255, A0A2T1K3Q3), cobA (C7H09_10355, A0A2T1KAX9)

Pathway: siroheme biosynthesis (porphyrin-containing compound metabolism) in Marinobacter fuscus.
